D-ribose degradation in Serratia odorifera DSM 4582

Class: Carbohydrate metabolism. Proteins placed by automatic annotation (unreviewed entries).

Sub-pathway: D-ribose 5-phosphate from beta-D-ribopyranose
Step 1 of 2: D-ribose pyranase (EC 5.4.99.62). Genes: rbsD (HMPREF0758_1317, D4DZG7)
  beta-D-ribopyranose = beta-D-ribofuranose [RHEA:25432]
Step 2 of 2: ribokinase (EC 2.7.1.15). Genes: rbsK (HMPREF0758_1313, D4DZG3), rbsK (HMPREF0758_2990, D4E490), rbsK3 (HMPREF0758_3712, D4E6B2)
  D-ribose + ATP = D-ribose 5-phosphate + ADP + H(+) [RHEA:13697]

Not placed at a step:
Member: deoxyribokinase (EC 2.7.1.229). Genes: rbsK (HMPREF0758_4519, D4E8L9)
  2-deoxy-D-ribose + ATP = 2-deoxy-D-ribose 5-phosphate + ADP + H(+) [RHEA:30871]
